Organism: Trichoderma asperellum CBS 433.97. Proteins placed by automatic annotation (unreviewed entries).

Sub-pathway: acetyl-CoA from acetate
Step 1 of 2: acetate kinase (EC 2.7.2.1). Genes: M441DRAFT_127801 (A0A2T3ZQT0)
  acetate + ATP = acetyl phosphate + ADP [RHEA:11352]

Pathway: acetyl-CoA biosynthesis (metabolic intermediate biosynthesis) in Trichoderma asperellum CBS 433.97.
